# KEGG_CHALCONE_ISOMERASE

Organism: Populus trichocarpa
Source: PlantGSEA

chalcone isomerase

Genes (1):
Potri.010G213000
